AGORA2 Bifidobacterium kashiwanohense DSM 21854: genome-scale metabolic model of Bifidobacterium kashiwanohense DSM 21854 (version 2.01)
AGORA2 reconstructs the metabolism of human-associated microbes: drafts from KBase/ModelSEED refined with the DEMETER pipeline (Heinken et al. 2023, PMID 36658342).

The model has 1108 reactions, 1009 metabolites and 556 genes. Metabolites by compartment: cytosol 868, extracellular space 141.

Subsystems (reactions, genes):
- Exchange/demand reaction: 153, 107
- Transport, extracellular: 146, 79
- Glycerophospholipid metabolism: 112, 11
- Fatty acid synthesis: 101, 5
- Cell wall biosynthesis: 38, 20
- Nucleotide interconversion: 38, 28
- Starch and sucrose metabolism: 23, 20
- Pentose phosphate pathway: 23, 25
- Glycolysis/gluconeogenesis: 22, 18
- Valine, leucine, and isoleucine metabolism: 20, 11
- Folate metabolism: 20, 12
- Ubiquinone and other terpenoid-quinone biosynthesis: 19, 0
- Peptide metabolism: 18, 3
- NAD metabolism: 18, 14
- Methionine and cysteine metabolism: 17, 18
- Arginine and proline metabolism: 16, 16
- Glycine, serine, alanine, and threonine metabolism: 16, 18
- Terpenoid backbone biosynthesis: 15, 8
- Aminosugar metabolism: 14, 13
- Citric acid cycle: 14, 8
- Pyruvate metabolism: 13, 12
- Vitamin B12 metabolism: 12, 3
- Histidine metabolism: 12, 12
- Purine synthesis: 11, 11
- Phenylalanine metabolism: 11, 11
- CoA synthesis: 10, 10
- Tryptophan metabolism: 10, 6
- Pyrimidine synthesis: 10, 18
- Fructose and mannose metabolism: 10, 10
- Lysine metabolism: 9, 7
- Pyrimidine catabolism: 9, 6
- Galactose metabolism: 9, 14
- Propanoate metabolism: 8, 12
- Vitamin B6 metabolism: 8, 7
- Purine catabolism: 8, 8
- Thiamine metabolism: 8, 12
- Alanine and aspartate metabolism: 7, 10
- Vitamin B2 metabolism: 7, 5
- Plant polysaccharide degradation: 7, 12
- Pentose and glucuronate interconversions: 7, 10
- Heme synthesis: 7, 1
- Tyrosine metabolism: 6, 10
- Urea cycle: 6, 4
- Glyoxylate and dicarboxylate metabolism: 5, 6
- Glutamate metabolism: 5, 8
- Nucleotide salvage pathway: 4, 3
- Glutathione metabolism: 4, 3
- Reactions with no subsystem: 4, 7
- Cholesterol metabolism: 4, 2
- Inositol phosphate metabolism: 4, 2
- Lipopolysaccharide biosynthesis: 3, 4
- Unassigned: 3, 3
- Fatty acid oxidation: 2, 0
- Nucleotide sugar metabolism: 2, 3
- tRNA Charging: 2, 1
- Sulfur metabolism: 2, 2
- Aminobenzoate degradation: 1, 1
- Methane metabolism: 1, 1
- Beta-alanine metabolism: 1, 1
- Biotin metabolism: 1, 1
- Benzoate degradation: 1, 2
- Ascorbate and aldarate metabolism: 1, 2
- Tetrahydrobiopterin metabolism: 1, 1
- Miscellaneous: 1, 1
- Squalene and cholesterol synthesis: 1, 1
- O-glycan degradation: 1, 7
- Oxidative phosphorylation: 1, 1
- Vitamin A metabolism: 1, 1
- Lipoate metabolism: 1, 1
- Selenoamino acid metabolism: 1, 1
- ROS detoxification: 1, 1
- Bile acid synthesis: 1, 1

Biomass reaction biomass404: 0.0030965 10-Formyltetrahydrofolate + 0.0030965 2-Demethylmenaquinone 8 + 0.0030965 5-Methyltetrahydrofolate + 0.0030965 acyl carrier protein + 0.025011 Peptidoglycan polymer (n subunits) + 0.0030965 Adenosylcobalamin + 0.42793 L-alanine + 0.0030965 S-Adenosyl-L-methionine + 0.2467 L-arginine + 0.20083 L-asparagine + 0.20083 L-aspartate + 40.1102 ATP + 0.0030965 calcium(2+) + 0.0030965 Chloride + 0.010648 cardiolipin (tetraoctadecanoyl, n-C18:0) + 0.010648 cardiolipin (14-methyl-hexadecanoyl, anteiso-C17) + 0.010648 cardiolipin (15-methyl-hexadecanoyl, iso-C17) + 0.0030965 Coenzyme A + 0.0030965 Co2+ + 0.084104 CTP + 0.0030965 Cu2+ + 0.076146 L-cysteine + 0.014032 dATP + 0.018007 dCTP + 0.018007 dGTP + DNA replication + 0.014032 dTTP + 0.0030965 Flavin adenine dinucleotide oxidized + 0.0030965 Fe2+ + 0.0030965 Fe3+ + 0.21909 L-glutamine + 0.21909 L-glutamate + 0.50987 Glycine + 0.001806 glycerol teichoic acid (n=45), linked, unsubstituted + 0.001806 glycerol teichoic acid (n=45), linked, D-ala substituted + 0.001806 glycerol teichoic acid (n=45), linked, glucose substituted + 0.0030965 Reduced glutathione + 0.13541 GTP + 35.5403 Water + 0.079264 L-histidine + 0.2418 L-isoleucine + 0.0030965 potassium + 0.37539 L-leucine + 0.28544 L-lysine + 0.1278 L-methionine + 0.0030965 magnesium + 0.0030965 Mn2+ + 0.0030965 Menaquinone 8 + 0.0030965 Nicotinamide adenine dinucleotide + 0.0030965 Nicotinamide adenine dinucleotide phosphate + 0.010648 phosphatidylethanolamine (dioctadecanoyl, n-C18:0) + 0.010648 Phosphatidylethanolamine (14-methyl-hexadecanoyl, anteiso-C17) + 0.010648 Phosphatidylethanolamine (15-methyl-hexadecanoyl, iso-C17) + 0.010648 Phosphatidylglycerol (dioctadecanoyl, n-C18:0) + 0.010648 Phosphatidylglycerol (14-methyl-hexadecanoyl, anteiso-C17) + 0.010648 Phosphatidylglycerol (15-methyl-hexadecanoyl, iso-C17) + 0.15452 L-phenylalanine + 0.0030965 Protoheme + 0.18435 L-proline + Protein biosynthesis + 0.0030965 Putrescine + 0.0030965 Pyridoxal 5-phosphate + 0.0030965 Ubiquinone-8 + 0.0030965 Riboflavin + RNA transcription + 0.17946 L-serine + 0.0030965 Siroheme + 0.0030965 sulfate + 0.0030965 Spermidine + 0.001885 minor teichoic acid (acetylgalactosamine glucose phosphate, n=30) + 0.0030965 5,6,7,8-Tetrahydrofolate + 0.0030965 Thiamine diphosphate + 0.21107 L-threonine + 0.047202 L-tryptophan + 0.12068 L-tyrosine + 0.025011 Undecaprenyl diphosphate + 0.001806 UDP-D-glucuronate + 0.090832 UTP + 0.35223 L-valine + 0.0030965 Zinc => 0.025011 Peptidoglycan polymer (n-1 subunits) + 40 ADP + 0.0030965 apoprotein + Produced biomass + 0.0030965 Cobinamide + 0.0030965 5,6-Dimethylbenzimidazole + 40 proton + 39.9969 hydrogenphosphate + 0.4846 Diphosphate